FMN biosynthesis in Mediterraneibacter butyricigenes

Class: Cofactor biosynthesis. Proteins placed by automatic annotation (unreviewed entries).

Sub-pathway: FMN from riboflavin (ATP route)
Step 1 of 1: riboflavin kinase (EC 2.7.1.26); FAD synthase (EC 2.7.7.2). Genes: ribC_1 (KGMB01110_01890, A0A391P849)
  riboflavin + ATP = FMN + ADP + H(+) [RHEA:14357]
  FMN + ATP + H(+) = FAD + diphosphate [RHEA:17237]
